Organism: Actinacidiphila oryziradicis. Proteins placed by automatic annotation (unreviewed entries).

Sub-pathway: L-threonine from L-aspartate
Step 1 of 5: aspartate kinase (EC 2.7.2.4). Genes: FCI23_27490 (A0A4U0SHD8)
  L-aspartate + ATP = 4-phospho-L-aspartate + ADP [RHEA:23776]
Step 2 of 5: aspartate-semialdehyde dehydrogenase (EC 1.2.1.11). Genes: asd (FCI23_28280, A0A4U0SFN4)
  L-aspartate 4-semialdehyde + phosphate + NADP(+) = 4-phospho-L-aspartate + NADPH + H(+) [RHEA:24284]
Step 3 of 5: homoserine dehydrogenase (EC 1.1.1.3). Genes: FCI23_21520 (A0A4U0SKK4)
  L-homoserine + NAD(+) = L-aspartate 4-semialdehyde + NADH + H(+) [RHEA:15757]
  L-homoserine + NADP(+) = L-aspartate 4-semialdehyde + NADPH + H(+) [RHEA:15761]
Step 4 of 5: homoserine kinase (EC 2.7.1.39). Genes: thrB (FCI23_21510, A0A4U0SJA7)
  L-homoserine + ATP = O-phospho-L-homoserine + ADP + H(+) [RHEA:13985]
Step 5 of 5: threonine synthase (EC 4.2.3.1). Genes: FCI23_21515 (A0A4V5MZW5)
  O-phospho-L-homoserine + H2O = L-threonine + phosphate [RHEA:10840]

Pathway: L-threonine biosynthesis (amino-acid biosynthesis) in Actinacidiphila oryziradicis.
